Organism: Arabidopsis thaliana
Source: PlantRegMap
Method: promoter motif matches that lie in conserved elements or pass the FunTFBS conservation filter

Targets with a functional binding site (FunTFBS) (37):
HB-1, AT5G58510, AT4G22810, AT3G28420, PHYA, CLE25, HHP4, AT1G31730, AT4G00124, ATMG00020, PMI1, AT5G14990, BEH2, AT1G07885, AT3G01472, scpl20, AT2G14810, AT3G61826, AT5G58520, AT4G38950, KT2/3, AT5G19940, AT5G40250, NPY2, AAH,
ATMG00030, ZIP6, APX1, TPPE, AT4G36850, LPAT4, AT5G19930, AT1G29640, AT4G36245, AT4G39360, CNGC9, emb2410

Targets with a motif in a conserved element (231):
AT5G50915, AT4G14350, KICP-02, AT5G23280, DFL2, ACT11, AT1G16790, AT2G07795, emb1441, ADC2, AT1G11440, AT-HSFB2B, IAA5, SAUR19, FTA, SPL12, TPR3, AT4G14200, ARAD1, AT5G37840, IDD4, AT1G15740, WIP3, IAA10, MYB79,
AT1G64590, ET2, CRN, AT1G18360, AT3G07690, SYTC, POM1, AT1G73380, EXPA1, AT2G45685, AT1G03650, AT5G10110, ARK2, TIR1, AT1G06330, AT3G13480, NAS2, AT3G14100, AT5G03452, AT1G62301, AT4G29310, PATL1, AT2G05760, AT4G06534, AT3G23600,
RTFL15, AT3G42660, AT3G49900, AT3G05900, MSL3, AT3G63270, DAC, AT2G34340, AT2G35880, AT4G34790, AT3G19970, TCP8, SBE2.2, AT1G07280, KNAT4, AT1G19115, AT3G57810, AT1G67910, AT1G19490, FBS4, AT1G75070, AT1G02660, SPL1, VMA10, NHX4,
AGO7, KUP3, AT4G35320, AT5G41265, GAMMA CAL1, NAC044, AT2G28770, RSL4, BIP1, EBS1, AT2G07738, AT2G37580, SYNC3, AT3G57880, AT3G01950, AT1G72240, ACP4, AT3G13898, PORB, AT4G12050, AT5G52370, AT4G17098, ARFD1A, AT4G37820, CAT9,
BEH4, AT5G21020, RIC7, EYE, AT1G33260, AT2G40765, AT4G09970, AT1G04030, ARF2, AT1G06002, AT3G27210, U49.1, AT1G24160, AT1G03640, AT2G07754, ERF15, RTV1, TMAC2, AAPT1, ACLA-3, SAUR20, AT3G50505, NAC076, EMB1674, AT3G56250,
FBH3, AT1G12460, AT5G44320, AT5G03450, PEX6, AT1G15420, NET3A, AT5G51440, AT1G61353, AT2G13350, AT5G03810, LCBK2, G6PD4, KT1, AT2G41550, KAK, CIA2, AT3G45030, AT5G63500, AT2G37650, AT5G03820, AT3G12930, GID1B, IQD1, AT1G71210,
AT5G05480, AT3G12100, AT3G12540, AT5G59020, MEE50, AT4G26550, SUS6, AT5G57170, NUP1, AT1G29030, RHD3, NEF1, AT3G52345, AT5G57887, ELF7, AT1G09421, LOG4, NEK4, AT2G35612, TPPH, ATMG00100, AT5G41270, AT5G64430, PORA, SAUR24,
AT1G12990, DFD, AT1G63640, AT5G65470, AT4G25370, BG_PPAP, RBP47A, RBP47B, PPa5, AT1G10280, NIMIN-3, SEX4, HSFA3, TIP1;3, AFH1, AT1G09730, AT4G23740, ATMG00780, FLA17, AT1G04778, ILP1, AT3G56370, OCT6, AT2G05786, AT5G66290,
AT4G14345, PIF3, VHP2;2, psbE, AT5G56260, AT4G14342, AT5G05550, NFU1, FAH2, AT3G01400, AT3G17020, AT4G18970, WLIM1, BPS2, RBL14, AT2G17960, psbD, AT1G05860, AT2G39000, AT1G55675, FP6, AT3G24490, AT3G02190, AT3G07190, AT1G47610,
AT4G38500, AT2G34655, AT3G06895, LBD41, CSLC5, AT4G09965

Regulon: TCP17 targets
Transcription factor gene: AT5G08070
Family: TCP
Product: TCP domain protein 17
